# Inositol phosphate metabolism - Sideroxyarcus emersonii
KEGG pathway seme00562
Organism: Sideroxyarcus emersonii (Prokaryotes > Bacteria > Betaproteobacteria > Sideroxyarcus)
Projected from a reference pathway through KEGG orthologs, so not all of it need apply to this organism.
Class: Metabolism > Carbohydrate metabolism

Reactions
* 1D-myo-Inositol 3-phosphate => myo-Inositol. 1D-myo-Inositol 3-phosphate + H2O <=> myo-Inositol + Orthophosphate (R01187, EC 3.1.3.25). Catalysed by myo-inositol-1(or 4)-monophosphatase: MIZ01_2012, MIZ01_2529.
* Inositol 1-phosphate => myo-Inositol. Inositol 1-phosphate + H2O <=> myo-Inositol + Orthophosphate (R01185, EC 3.1.3.25). Catalysed by myo-inositol-1(or 4)-monophosphatase: MIZ01_2012, MIZ01_2529.
* 3-Oxopropanoate => Acetyl-CoA. 3-Oxopropanoate + CoA + NAD+ <=> Acetyl-CoA + CO2 + NADH + H+ (R00705, EC 1.2.1.18, 1.2.1.27). Catalysed by malonate-semialdehyde dehydrogenase (acetylating) / methylmalonate-semialdehyde dehydrogenase: MIZ01_1953.
* 3-Oxopropanoate => Acetyl-CoA. 3-Oxopropanoate + CoA + NADP+ <=> Acetyl-CoA + CO2 + NADPH + H+ (R00706, EC 1.2.1.18). Catalysed by malonate-semialdehyde dehydrogenase (acetylating) / methylmalonate-semialdehyde dehydrogenase: MIZ01_1953.
* Glycerone phosphate => D-Glyceraldehyde 3-phosphate. D-Glyceraldehyde 3-phosphate <=> Glycerone phosphate (R01015, EC 5.3.1.1). Catalysed by triosephosphate isomerase (TIM): MIZ01_0998.
* myo-Inositol 4-phosphate => myo-Inositol. myo-Inositol 4-phosphate + H2O <=> myo-Inositol + Orthophosphate (R01186, EC 3.1.3.25). Catalysed by myo-inositol-1(or 4)-monophosphatase: MIZ01_2012, MIZ01_2529.

Other genes on the map
* MIZ01_2668: phosphatidylinositol-3-phosphatase [K21302; EC 3.1.3.64]

Compounds on the reference map, across all species
Acetyl-CoA; D-Glucose 6-phosphate; Glycerone phosphate; D-Glyceraldehyde 3-phosphate; myo-Inositol; D-Glucuronate; 3-Oxopropanoate; D-Tagaturonate; 1,2-Diacyl-sn-glycerol; 2,4,6/3,5-Pentahydroxycyclohexanone; Inositol 1-phosphate; 1-Phosphatidyl-D-myo-inositol; Phytic acid; 1D-myo-Inositol 1,4-bisphosphate; 1D-myo-Inositol 1,3,4-trisphosphate; D-myo-Inositol 1,4,5-trisphosphate; 1D-myo-Inositol 1,3,4,5-tetrakisphosphate; 1-Phosphatidyl-1D-myo-inositol 4-phosphate; 1D-myo-Inositol 1,3,4,5,6-pentakisphosphate; myo-Inositol 4-phosphate; D-Bornesitol; L-Bornesitol; 1D-myo-Inositol 3-phosphate; D-myo-Inositol 1,3-bisphosphate; D-myo-Inositol 3,4-bisphosphate; 3D-3,5/4-Trihydroxycyclohexane-1,2-dione; 1D-myo-Inositol 1,3,4,6-tetrakisphosphate; 1D-myo-Inositol 3,4,5,6-tetrakisphosphate; 1-Phosphatidyl-1D-myo-inositol 3-phosphate; D-myo-Inositol 1,2,4,5,6-pentakisphosphate; Inositol 1,2,3,5,6-pentakisphosphate; 1-Phosphatidyl-D-myo-inositol 4,5-bisphosphate; Phosphatidylinositol-3,4,5-trisphosphate; scyllo-Inositol; 2-Deoxy-5-keto-D-gluconic acid; 2-Deoxy-5-keto-D-gluconic acid 6-phosphate; 1-Phosphatidyl-1D-myo-inositol 3,4-bisphosphate; 1D-myo-Inositol 1,4,5,6-tetrakisphosphate; 1-Phosphatidyl-1D-myo-inositol 3,5-bisphosphate; 1-Phosphatidyl-1D-myo-inositol 5-phosphate; 5-Deoxy-D-glucuronate; CDP-1L-myo-inositol; Bis(1L-myo-inositol)-3,1'-phosphate 1-phosphate; 1D-chiro-Inositol; 1-Keto-D-chiro-inositol; 3-Dehydro-scyllo-inosose; 5-Dehydro-L-gluconate

Related pathways
* Glycolysis / Gluconeogenesis; Citrate cycle (TCA cycle); Pentose and glucuronate interconversions; Glycerophospholipid metabolism
